# Quorum sensing - Idiomarina abyssalis
KEGG pathway iab02024
Organism: Idiomarina abyssalis (Prokaryotes > Bacteria > other Gammaproteobacteria > Idiomarina)
Derived from the reference map by orthology, which does not show that the pathway is active here.
Only part of this genome's gene assignments is listed here.
Class: Cellular Processes > Cellular community - prokaryotes

Quorum sensing (QS) is a regulatory system that allows bacteria to share information about cell density and adjust gene expression accordingly. All QS bacteria produce and release chemical signal molecules called autoinducers (AIs) that increase in concentration as a function of cell density. The most commonly studied AIs belong to one of the following three categories: acylated homoserine lactones, also referred to as AI-1, used by Gram-negative bacteria; peptide signals, used by Gram-positive bacteria; and AI-2, used by both Gram-negative and Gram-positive bacteria. QS can be divided into at least 4 steps: production of AIs by the bacterial cell; release of AIs, either actively or passively, into the surrounding environment; recognition of AIs by specific receptors; and leading to changes in gene regulation once they exceed a threshold concentration. The processes controlled by QS include virulence, competence, conjugation, antibiotic production, motility, sporulation, and biofilm formation.

[Genes]
- K5X84_06115: 3-deoxy-7-phosphoheptulonate synthase class II [K01626; EC 2.5.1.54]
- K5X84_08190: anthranilate synthase component 1 [K01657; EC 4.1.3.27]
- K5X84_08195: gamma-glutamyl-gamma-aminobutyrate hydrolase family protein [K01658; EC 4.1.3.27]
- fadD (K5X84_08610): long-chain-fatty-acid--CoA ligase FadD [K01897; EC 6.2.1.3]
- secA (K5X84_02080): preprotein translocase subunit SecA [K03070; EC 7.4.2.8]
- secB (K5X84_01085): preprotein translocase subunit SecB [K03071]
- secE (K5X84_01555): preprotein translocase subunit SecE [K03073]
- secG (K5X84_04320): preprotein translocase subunit SecG [K03075]
- secY (K5X84_08985): preprotein translocase subunit SecY [K03076]
- ffh (K5X84_08055): signal recognition particle protein [K03106; EC 3.6.5.4]
- ftsY (K5X84_01040): fused signal recognition particle receptor [K03110]
- yajC (K5X84_10115): preprotein translocase subunit YajC [K03210]
- yidC (K5X84_12510): YidC/Oxa1 family membrane protein insertase [K03217]
- hfq (K5X84_01500): RNA chaperone Hfq [K03666]
- K5X84_04755: GHKL domain-containing protein [K07645; EC 2.7.13.3]
- zur (K5X84_09145): Fur family transcriptional regulator, zinc uptake regulator [K09823]
- ribD (K5X84_08830): bifunctional diaminohydroxyphosphoribosylaminopyrimidine deaminase/5-amino-6-(5-phosphoribosylamino)uracil reductase RibD [K11752; EC 3.5.4.26, 1.1.1.193]
